Pathway: Butanoate metabolism - Borreliella mayonii
KEGG pathway bmay00650
Organism: Borreliella mayonii (Prokaryotes > Bacteria > Spirochaetota > Borreliella)
Genes are placed on KEGG's reference pathway by orthology. The organism may not use every step.
Class: Metabolism > Carbohydrate metabolism

## Reactions
- Acetyl-CoA <=> Acetoacetyl-CoA. 2 Acetyl-CoA <=> CoA + Acetoacetyl-CoA (R00238, EC 2.3.1.9). Catalysed by acetyl-CoA C-acetyltransferase: A7X70_00540.
- Acetoacetyl-CoA + Acetyl-CoA => (S)-3-Hydroxy-3-methylglutaryl-CoA. (S)-3-Hydroxy-3-methylglutaryl-CoA + CoA <=> Acetyl-CoA + H2O + Acetoacetyl-CoA (R01978, EC 2.3.3.10). Catalysed by hydroxymethylglutaryl-CoA synthase: A7X70_03440.
